Glycosaminoglycan biosynthesis - keratan sulfate - Macaca thibetana thibetana (Pere David's macaque)
KEGG pathway mthb00533
Organism: Macaca thibetana thibetana (Pere David's macaque) (Eukaryotes > Animals > Mammals > Primates)
Derived from the reference map by orthology, which does not show that the pathway is active here.
Class: Metabolism > Glycan biosynthesis and metabolism

Keratan sulfate (KS) is a glycosaminoglycan with the basic disaccharide unit of N-acetyllactosamine, Gal(b1-4)GlcNAc(b1-3), with sulfate esters at C-6 of GlcNAc and Gal residues. There are two types of KS distinguished by the protein linkage: type I for N-linked via the N-glycan core structure and type II for O-linked via the O-glycan core 2 structure.

Genes:
* B3GNT7 (126932373): beta-1,3-N-acetylglucosaminyltransferase 7 [K09664; EC 2.4.1.-]
* B3GNT2 (126933604): N-acetyllactosaminide beta-1,3-N-acetylglucosaminyltransferase [K00741; EC 2.4.1.149]
* CHST1 (126935756): keratan sulfate 6-sulfotransferase 1 [K01022; EC 2.8.2.21]
* B4GALT3 (126935950): beta-1,4-galactosyltransferase 3 [K07968; EC 2.4.1.90, 2.4.1.38, 2.4.1.-]
* B4GALT1 (126937402): beta-1,4-galactosyltransferase 1 isoform X1 [K07966; EC 2.4.1.22, 2.4.1.90, 2.4.1.38, 2.4.1.-]
* 126943747: carbohydrate 6-sulfotransferase 6 [K09671; EC 2.8.2.-]
* CHST4 (126943751): carbohydrate 6-sulfotransferase 4 [K04746; EC 2.8.2.-]
* ST3GAL2 (126943754): beta-galactoside alpha-2,3-sialyltransferase (sialyltransferase 4B) [K03368; EC 2.4.3.2, 2.4.3.4]
* B4GALT4 (126947755): beta-1,4-galactosyltransferase 4 [K07969; EC 2.4.1.90, 2.4.1.275, 2.4.1.-]
* CHST2 (126948216): carbohydrate 6-sulfotransferase 2 [K04745; EC 2.8.2.-]
* FUT8 (126959752): glycoprotein 6-alpha-L-fucosyltransferase [K00717; EC 2.4.1.68]
* B4GALT2 (126959970): beta-1,4-galactosyltransferase 2 [K07967; EC 2.4.1.22, 2.4.1.90, 2.4.1.38, 2.4.1.-]
* ST3GAL3 (126960002): N-acetyllactosaminide alpha-2,3-sialyltransferase (sialyltransferase 6) [K00781; EC 2.4.3.6]
* ST3GAL1 (126961676): beta-galactoside alpha-2,3-sialyltransferase (sialyltransferase 4A) [K00780; EC 2.4.3.2, 2.4.3.4]

Related pathways:
* N-Glycan biosynthesis; Mucin type O-glycan biosynthesis
